Organism: Aegilops tauschii
Source: PlantRegMap
Method: promoter scan with the factor's binding motif, no further support

Genes with the motif in their promoter (757):
EPlATAG00000000007, EPlATAG00000000022, EPlATAG00000000053, EPlATAG00000000084, EPlATAG00000000132, EPlATAG00000000136, EPlATAG00000000143, EPlATAG00000000151, EPlATAG00000000168, EPlATAG00000000173, EPlATAG00000000190, EPlATAG00000000222, EPlATAG00000000238, EPlATAG00000000269, EPlATAG00000000284, EPlATAG00000000296, EPlATAG00000000298, EPlATAG00000000312, EPlATAG00000000315, EPlATAG00000000327, EPlATAG00000000339, EPlATAG00000000358, EPlATAG00000000364, EPlATAG00000000373, EPlATAG00000000381,
EPlATAG00000000408, EPlATAG00000000427, EPlATAG00000000465, EPlATAG00000000474, EPlATAG00000000477, EPlATAG00000000506, EPlATAG00000000537, EPlATAG00000000555, EPlATAG00000000660, EPlATAG00000000689, EPlATAG00000000703, EPlATAG00000000715, EPlATAG00000000768, EPlATAG00000000770, EPlATAG00000000780, EPlATAG00000000782, EPlATAG00000000783, EPlATAG00000000784, EPlATAG00000000789, EPlATAG00000000823, EPlATAG00000000834, EPlATAG00000000856, EPlATAG00000000858, EPlATAG00000000885, EPlATAG00000000925,
EPlATAG00000000938, EPlATAG00000000947, EPlATAG00000000976, EPlATAG00000000986, EPlATAG00000000987, EPlATAG00000001037, EPlATAG00000001045, EPlATAG00000001079, EPlATAG00000001080, EPlATAG00000001101, EPlATAG00000001125, EPlATAG00000001126, EPlATAG00000001127, EPlATAG00000001133, EPlATAG00000001177, EPlATAG00000001206, EPlATAG00000001230, EPlATAG00000001233, EPlATAG00000001294, EPlATAG00000001387, EPlATAG00000001388, EPlATAG00000001405, EPlATAG00000001475, EPlATAG00000001530, EPlATAG00000001589,
EPlATAG00000001632, EPlATAG00000001642, EPlATAG00000001657, EPlATAG00000001660, EPlATAG00000001668, EPlATAG00000001741, EPlATAG00000001758, EPlATAG00000001769, EPlATAG00000001786, EPlATAG00000001834, EPlATAG00000001846, EPlATAG00000001861, EPlATAG00000001875, EPlATAG00000001879, EPlATAG00000001892, EPlATAG00000001923, EPlATAG00000001934, EPlATAG00000001943, EPlATAG00000001944, EPlATAG00000001967, EPlATAG00000001983, EPlATAG00000001984, EPlATAG00000002029, EPlATAG00000002051, EPlATAG00000002066,
EPlATAG00000002067, EPlATAG00000002083, EPlATAG00000002142, EPlATAG00000002193, EPlATAG00000002205, EPlATAG00000002280, EPlATAG00000002309, EPlATAG00000002325, EPlATAG00000002337, EPlATAG00000002342, EPlATAG00000002357, EPlATAG00000002361, EPlATAG00000002395, EPlATAG00000002415, EPlATAG00000002423, EPlATAG00000002429, EPlATAG00000002472, EPlATAG00000002487, EPlATAG00000002514, EPlATAG00000002523, EPlATAG00000002559, EPlATAG00000002593, EPlATAG00000002620, EPlATAG00000002654, EPlATAG00000002661,
EPlATAG00000002683, EPlATAG00000002684, EPlATAG00000002687, EPlATAG00000002691, EPlATAG00000002693, EPlATAG00000002716, EPlATAG00000002723, EPlATAG00000002727, EPlATAG00000002765, EPlATAG00000002771, EPlATAG00000002904, EPlATAG00000002914, EPlATAG00000002937, EPlATAG00000002988, EPlATAG00000002993, EPlATAG00000003002, EPlATAG00000003004, EPlATAG00000003008, EPlATAG00000003026, EPlATAG00000003046, EPlATAG00000003061, EPlATAG00000003098, EPlATAG00000003107, EPlATAG00000010015, EPlATAG00000010091,
EPlATAG00000010095, F775_00027, F775_00238, F775_00360, F775_00552, F775_00654, F775_00662, F775_00716, F775_00735, F775_00773, F775_00788, F775_00806, F775_00842, F775_00856, F775_00888, F775_00897, F775_00905, F775_00919, F775_01020, F775_01097, F775_01198, F775_01337, F775_01367, F775_01389, F775_01430,
F775_01456, F775_01573, F775_01584, F775_01788, F775_01820, F775_01877, F775_01894, F775_01904, F775_01910, F775_01915, F775_01929, F775_01931, F775_02022, F775_02060, F775_02191, F775_02226, F775_02304, F775_02336, F775_02374, F775_02457, F775_02498, F775_02505, F775_02521, F775_02590, F775_02599,
F775_02756, F775_02814, F775_02872, F775_02909, F775_02964, F775_03054, F775_03068, F775_03315, F775_03338, F775_03344, F775_03398, F775_03477, F775_03492, F775_03559, F775_03562, F775_03597, F775_03611, F775_03729, F775_03787, F775_03824, F775_03833, F775_03916, F775_03987, F775_04032, F775_04045,
F775_04073, F775_04080, F775_04183, F775_04216, F775_04223, F775_04351, F775_04539, F775_04586, F775_04756, F775_04766, F775_04812, F775_04815, F775_04848, F775_04855, F775_04872, F775_04894, F775_04948, F775_04990, F775_04993, F775_05000, F775_05147, F775_05174, F775_05175, F775_05195, F775_05196,
F775_05200, F775_05278, F775_05368, F775_05390, F775_05435, F775_05461, F775_05493, F775_05627, F775_05631, F775_05651, F775_05665, F775_05844, F775_05901, F775_05944, F775_05983, F775_06091, F775_06318, F775_06390, F775_06479, F775_06526, F775_06555, F775_06565, F775_06586, F775_06784, F775_06814,
F775_06847, F775_06972, F775_06992, F775_07001, F775_07036, F775_07084, F775_07085, F775_07149, F775_07262, F775_07272, F775_07280, F775_07318, F775_07428, F775_07432, F775_07494, F775_07580, F775_07699, F775_07707, F775_07708, F775_07740, F775_07755, F775_07837, F775_07880, F775_07928, F775_08059,
F775_08126, F775_08321, F775_08397, F775_08472, F775_08484, F775_08609, F775_08712, F775_08841, F775_08941, F775_09026, F775_09108, F775_09177, F775_09226, F775_09243, F775_09392, F775_09489, F775_09494, F775_09546, F775_09582, F775_09601, F775_09617, F775_09683, F775_09684, F775_09734, F775_09805,
F775_09907, F775_09922, F775_09951, F775_09952, F775_10038, F775_10043, F775_10081, F775_10132, F775_10187, F775_10264, F775_10282, F775_10307, F775_10316, F775_10414, F775_10445, F775_10446, F775_10503, F775_10510, F775_10512, F775_10526, F775_10533, F775_10625, F775_10643, F775_10720, F775_10767,
F775_10873, F775_11051, F775_11104, F775_11122, F775_11143, F775_11144, F775_11165, F775_11283, F775_11315, F775_11335, F775_11378, F775_11449, F775_11450, F775_11460, F775_11462, F775_11533, F775_11543, F775_11585, F775_11643, F775_11709, F775_11739, F775_11755, F775_11769, F775_11809, F775_11916,
F775_11936, F775_11949, F775_11982, F775_12052, F775_12156, F775_12161, F775_12267, F775_12564, F775_12593, F775_12661, F775_12803, F775_12834, F775_12903, F775_13038, F775_13105, F775_13186, F775_13249, F775_13269, F775_13350, F775_13368, F775_13531, F775_13692, F775_13833, F775_13888, F775_13936,
F775_13937, F775_14186, F775_14203, F775_14216, F775_14311, F775_14346, F775_14378, F775_14385, F775_14439, F775_14450, F775_14502, F775_14530, F775_14596, F775_14605, F775_14611, F775_14749, F775_14755, F775_14787, F775_14835, F775_14846, F775_14929, F775_15036, F775_15155, F775_15281, F775_15337,
F775_15366, F775_15406, F775_15419, F775_15491, F775_15493, F775_15494, F775_15532, F775_15534, F775_15542, F775_15634, F775_15657, F775_15668, F775_15671, F775_15705, F775_15744, F775_15889, F775_15931, F775_15989, F775_16064, F775_16187, F775_16384, F775_16532, F775_16594, F775_16957, F775_16994,
F775_17074, F775_17106, F775_17116, F775_17136, F775_17351, F775_17437, F775_17534, F775_17667, F775_17705, F775_17749, F775_17776, F775_17918, F775_17955, F775_18098, F775_18127, F775_18382, F775_18406, F775_18544, F775_18561, F775_18571, F775_18652, F775_18700, F775_18767, F775_18887, F775_18891,
F775_18950, F775_19258, F775_19259, F775_19323, F775_19394, F775_19428, F775_19430, F775_19464, F775_19555, F775_19878, F775_20070, F775_20165, F775_20320, F775_20324, F775_20365, F775_20660, F775_20731, F775_20759, F775_20767, F775_20900, F775_20933, F775_21048, F775_21081, F775_21370, F775_21409,
F775_21498, F775_21516, F775_21538, F775_21571, F775_21822, F775_21828, F775_21845, F775_21911, F775_21969, F775_21998, F775_22006, F775_22102, F775_22305, F775_22333, F775_22358, F775_22381, F775_22400, F775_22409, F775_22421, F775_22450, F775_22462, F775_22516, F775_22614, F775_22639, F775_22822,
F775_22875, F775_22922, F775_23078, F775_23124, F775_23141, F775_23163, F775_23200, F775_23222, F775_23289, F775_23316, F775_23408, F775_23545, F775_23558, F775_23587, F775_23787, F775_23907, F775_23987, F775_24024, F775_24120, F775_24144, F775_24189, F775_24192, F775_24308, F775_24465, F775_24664,
F775_24723, F775_24735, F775_24790, F775_24795, F775_24801, F775_24909, F775_24999, F775_25069, F775_25092, F775_25093, F775_25107, F775_25185, F775_25268, F775_25292, F775_25322, F775_25397, F775_25479, F775_25554, F775_25688, F775_25704, F775_25856, F775_25959, F775_25996, F775_26015, F775_26031,
F775_26054, F775_26095, F775_26146, F775_26160, F775_26173, F775_26191, F775_26215, F775_26246, F775_26313, F775_26344, F775_26387, F775_26398, F775_26509, F775_26567, F775_26578, F775_26725, F775_26761, F775_26850, F775_26905, F775_26924, F775_26949, F775_27057, F775_27073, F775_27096, F775_27140,
F775_27250, F775_27262, F775_27266, F775_27297, F775_27302, F775_27421, F775_27438, F775_27451, F775_27480, F775_27563, F775_27703, F775_27764, F775_27768, F775_27958, F775_27978, F775_28058, F775_28061, F775_28082, F775_28183, F775_28201, F775_28241, F775_28244, F775_28284, F775_28345, F775_28440,
F775_28470, F775_28605, F775_28743, F775_28841, F775_28856, F775_28905, F775_28978, F775_29017, F775_29037, F775_29049, F775_29065, F775_29081, F775_29187, F775_29345, F775_29379, F775_29405, F775_29538, F775_29624, F775_29860, F775_29881, F775_29896, F775_29963, F775_30000, F775_30013, F775_30058,
F775_30157, F775_30180, F775_30334, F775_30356, F775_30419, F775_30505, F775_30530, F775_30540, F775_30548, F775_30569, F775_30619, F775_30651, F775_30657, F775_30668, F775_30793, F775_30845, F775_30890, F775_30928, F775_31038, F775_31161, F775_31165, F775_31199, F775_31234, F775_31295, F775_31296,
F775_31299, F775_31382, F775_31557, F775_31562, F775_31661, F775_31684, F775_31708, F775_31775, F775_31786, F775_31814, F775_31831, F775_31926, F775_31958, F775_31977, F775_31985, F775_32010, F775_32028, F775_32070, F775_32143, F775_32200, F775_32228, F775_32251, F775_32257, F775_32265, F775_32309,
F775_32388, F775_32614, F775_32648, F775_32663, F775_32679, F775_32743, F775_32803, F775_32812, F775_32839, F775_32851, F775_32933, F775_32984, F775_32990, F775_33038, F775_33053, F775_33083, F775_33085, F775_33115, F775_33207, F775_33292, F775_42278, F775_42512, F775_42538, F775_42575, F775_42587,
F775_42691, F775_42793, F775_42849, F775_42860, F775_42873, F775_42995, F775_43041, F775_43172, F775_43322, F775_43336, F775_43337, F775_43338, F775_43447, F775_43459, F775_43477, F775_43582, F775_43633, F775_43770, F775_43807, F775_43838, F775_44093, F775_52065, F775_52066, F775_52290, F775_52418,
F775_52438, F775_52491, F775_52531, F775_52535, F775_52585, F775_52668, F775_52691

Regulon: F775_21225 targets
